EMBL GEMs Legionella shakespearei DSM 23087, a genome-scale metabolic model of Legionella shakespearei DSM 23087: subsystems with one or two reactions
The model file names no subsystems; reactions are grouped by the subsystem or pathway that their identifiers have in BiGG, VMH, KEGG or MetaCyc, so a group may be only a fragment of its pathway.

Ubiquinone and other terpenoid-quinone biosynthesis
- 2-Oxoglutarate + H+ + Isochorismate -> 2-Succinyl-6-hydroxy-2,4-cyclohexadiene-1-carboxylate + CO2 + Pyruvate in the cytosol. 2 succinyl 6 hydroxy 2 4 cyclohexadiene 1 carboxylate synthase (EC 2.2.1.9, 2.5.1.64, 4.1.1.71), no gene assigned.

Aromatic Acid Breakdown
- H+ [periplasm] + 3 Hydroxyphenylacetic acid [periplasm] -> H+ [cytosol] + 3 Hydroxyphenylacetic acid [cytosol]. HPA permease, encoded by WP_018577821.1.
- H+ + Nicotinamide adenine dinucleotide - reduced + O2 + 3 Hydroxyphenylacetic acid -> H2O + Nicotinamide adenine dinucleotide + 3-4-Dihydroxyphenylacetate in the cytosol. HPA monooxygenase (EC 1.14.14.9), encoded by WP_018575755.1 and WP_018575757.1.

Benzoate degradation
- Coenzyme A + 3-Oxoadipyl-CoA -> Acetyl-CoA + Succinyl-CoA in the cytosol. 3-oxoadipyl-CoA thiolase (EC 2.3.1.174), encoded by WP_018578200.1.

Aminosugars metabolism
- N-Acetyl-D-glucosamine 6-phosphate <-> N-Acetyl-D-glucosamine 1-phosphate in the cytosol. Phosphoacetylglucosamine mutase (EC 5.4.2.3), no gene assigned.

Purine metabolism (De novo)
- 5-amino-1-(5-phospho-D-ribosyl)imidazole + ATP + CO2 + H2O -> 5-amino-1-(5-phospho-D-ribosyl)imidazole-4-carboxylate + ADP + 2 H+ + Phosphate in the cytosol. Phosphoribosylaminoimidazole carboxylase  ATP dependent, no gene assigned.

Amino Acid Metabolism
- L-Alanine + H2O + Nicotinamide adenine dinucleotide -> H+ + Nicotinamide adenine dinucleotide - reduced + Ammonium + Pyruvate in the cytosol. L-alanine dehydrogenase (EC 1.4.1.1), encoded by WP_018576154.1.
- L-Homoserine + O-Phospho-L-serine -> O-Phospho-L-homoserine + L-Serine in the cytosol. Phosphoserine:homoserine phosphotransferase, no gene assigned.

Stickland Reaction
- 2-Oxoglutarate + D-Alanine <-> D-Glutamate + Pyruvate in the cytosol. D-alanine transaminase (EC 2.6.1.21), encoded by WP_018577798.1.

Glycerolipid metabolism
- D-Glyceraldehyde + H+ + Nicotinamide adenine dinucleotide phosphate - reduced -> Glycerol + Nicotinamide adenine dinucleotide phosphate in the cytosol. Alcohol dehydrogenase  glycerol  NADP (EC 1.1.1.72), encoded by WP_018577664.1.

Redox Metabolism
- Formaldehyde + H2O + Nicotinamide adenine dinucleotide -> Formate + 2 H+ + Nicotinamide adenine dinucleotide - reduced in the cytosol. Aldehyde dehydrogenase  formaldehyde  NAD (EC 1.2.1.46), encoded by WP_018576532.1.

Purine metabolism
- Allantoin [extracellular space] + H+ [extracellular space] <-> Allantoin [cytosol] + H+ [cytosol]. Allantoin transport in via proton symport, no gene assigned.

ATP-driven transport
- ATP [cytosol] + H2O [cytosol] + L-Arginine [extracellular space] -> ADP [cytosol] + L-Arginine [cytosol] + H+ [cytosol] + Phosphate [cytosol]. L-arginine transport via ABC system (EC 3.6.3.21), encoded by WP_018578541.1 and WP_018578543.1 and WP_026254050.1.

Glycine, serine and threonine metabolism
- Betaine aldehyde + H2O + Nicotinamide adenine dinucleotide -> Glycine betaine + 2 H+ + Nicotinamide adenine dinucleotide - reduced in the cytosol. Betaine-aldehyde dehydrogenase (EC 1.2.1.8), encoded by WP_018575748.1 or WP_026253950.1.

Alternate Carbon and Nitrogen source, Amines and Polyamines Metabolism
- Betaine aldehyde + H2O + Nicotinamide adenine dinucleotide phosphate -> Glycine betaine + 2 H+ + Nicotinamide adenine dinucleotide phosphate - reduced in the cytosol. Betaine-aldehyde dehydrogenase (EC 1.2.1.8), encoded by WP_018575748.1.

Other Amino Acid Metabolism
- Choline + Nicotinamide adenine dinucleotide -> Betaine aldehyde + H+ + Nicotinamide adenine dinucleotide - reduced in the cytosol. Choline dehydrogenase (EC 1.1.1.1), encoded by WP_026253926.1.

4 hydroxyphenylacetate catabolism
- 5-Carboxymethyl-2-hydroxymuconate -> 5-Carboxy-2-oxohept-3-enedioate in the cytosol. 5 carboxymethyl 2 hydroxymuconate delta isomerase (EC 5.3.3.10), encoded by WP_018577232.1.
- O2 + 3-4-Dihydroxyphenylacetate -> H+ + 2-Hydroxy-5-carboxymethylmuconate-Semialdehyde in the cytosol. 3 4 dihydroxyphenylacetate 2 3 dioxygenase (EC 1.13.11.15), no gene assigned.

Nucleotides
- CMP + CTP <-> 2 CDP in the cytosol. Adenylate kinase, encoded by WP_026253841.1.
- CTP + DCMP <-> CDP + DCDP in the cytosol. Adenylate kinase, encoded by WP_026253841.1.

Riboflavin metabolism
- GTP + 3 H2O -> Formate + 2 H+ + Diphosphate + 2 5 Diamino 6 hydroxy 4 5 phosphoribosylamino pyrimidine in the cytosol. GTP cyclohydrolase II, encoded by WP_018575738.1.
- H+ + H2O + 2 5 Diamino 6 hydroxy 4 5 phosphoribosylamino pyrimidine -> 5-Amino-6-(5'-phosphoribosylamino)uracil + Ammonium in the cytosol. Diaminohydroxyphosphoribosylaminopyrimidine deaminase, encoded by WP_018577031.1.

Tetrahydrobiopterin
- H+ + Nicotinamide adenine dinucleotide - reduced + 6,7-Dihydrobiopterin -> Nicotinamide adenine dinucleotide + Tetrahydrobiopterin in the cytosol. 6,7-dihydropteridine reductase (EC 1.5.1.34), no gene assigned.

Polyprenyl Metabolism
- Farnesyl diphosphate + 7 Isopentenyl diphosphate -> 7 Diphosphate + All trans Decaprenyl diphosphate in the cytosol. Decaprenyl synthase (EC 2.5.1.91), encoded by WP_026253900.1.
- Isopentenyl diphosphate + All trans Decaprenyl diphosphate -> Diphosphate + Undecaprenyl diphosphate in the cytosol. Undecaprenyl-diphosphate synthase, encoded by WP_026253900.1.

Methane metabolism
- Formate + Nicotinamide adenine dinucleotide -> CO2 + Nicotinamide adenine dinucleotide - reduced in the cytosol. Formate dehydrogenase (EC 1.2.1.2), encoded by WP_018578011.1.

Energy Metabolism
- 2 Fe3+ [extracellular space] + Ubiquinol [cytosol] -> 2 Fe2+ [extracellular space] + 2 H+ [extracellular space] + Ubiquinone [cytosol]. Quinon:iron(III) oxidoreductase, no gene assigned.
- 3 H+ [cytosol] + Nicotinamide adenine dinucleotide - reduced [cytosol] + Ubiquinone [cytosol] -> Nicotinamide adenine dinucleotide [cytosol] + 2 H+ [extracellular space] + Ubiquinol [cytosol]. NADH dehydrogenase, encoded by WP_018575974.1 or WP_018578615.1.

Central Metabolism
- Flavin adenine dinucleotide oxidized + Glycerol 3-phosphate -> Dihydroxyacetone phosphate + Flavin adenine dinucleotide reduced in the cytosol. Glycerol-3-phosphate dehydrogenase (FAD) (EC 1.1.99.5), encoded by WP_018576575.1.
- Myo-Inositol + Nicotinamide adenine dinucleotide -> H+ + Nicotinamide adenine dinucleotide - reduced + 2-Inosose in the cytosol. Inositol 2-dehydrogenase (EC 1.1.1.18), encoded by WP_018577597.1.

Galactose metabolism
- Alpha-D-Galactose 1-phosphate + H+ + UTP <-> Diphosphate + UDPgalactose in the cytosol. Galactose 1 phosphate uridylyltransferase (EC 2.7.7.64), no gene assigned.

Glutathione metabolism
- 2 Reduced glutathione + Hydrogen peroxide -> Oxidized glutathione + 2 H2O in the cytosol. Glutathione peridoxase (EC 1.11.1.9), encoded by WP_026254033.1.

Butanoate metabolism
- CO2 + H2O <-> H+ + Bicarbonate in the cytosol. HCO3 equilibration reaction (EC 4.2.1.1), encoded by WP_018576777.1 or WP_018576922.1 or WP_018577717.1 or WP_018577757.1 (can also be spontaneous).

Terpenoid backbone biosynthesis
- Hydroxymethylglutaryl CoA -> Acetoacetate + Acetyl-CoA in the cytosol. Hydroxymethylglutaryl-CoA lyase (EC 4.1.3.4), encoded by WP_018575910.1.

Fatty acid elongation
- Acetyl-CoA + 20 H+ + 7 Malonyl-CoA + 14 Nicotinamide adenine dinucleotide phosphate - reduced -> 7 CO2 + 8 Coenzyme A + 6 H2O + Hexadecanoate (n-C16:0) + 14 Nicotinamide adenine dinucleotide phosphate in the cytosol. B-ketoacyl synthetase (palmitate, n-C16:0) (EC 2.3.1.85), encoded by WP_018575946.1 and WP_018577899.1.

Fructose and mannose metabolism
- GTP + H+ + D-Mannose 1-phosphate -> GDP-D-mannose + Diphosphate in the cytosol. Mannose 1 phosphate guanylyltransferase (EC 2.7.7.13), encoded by WP_018578022.1.

Nucleotide Metabolism
- H+ + H2O + 5-Methylcytosine <-> Ammonium + Thymine in the cytosol. 5-Methylcytosine aminohydrolase (EC 3.5.4.1), encoded by WP_081621071.1.

Inositol phosphate metabolism
- D-Glucose 6-phosphate -> 1D-myo-Inositol 1-phosphate in the cytosol. Myo Inositol 1 phosphate synthase (EC 5.5.1.4), no gene assigned.

1 2 Propanediol Catabolism
- Coenzyme A + Nicotinamide adenine dinucleotide + Propanal <-> H+ + Nicotinamide adenine dinucleotide - reduced + Propanoyl-CoA in the cytosol. Methylmalonate-semialdehyde dehydrogenase (propanol) (EC 1.2.1.87), encoded by WP_018577923.1.

Inositol Metabolism
- Coenzyme A + Malonate semialdehyde + Nicotinamide adenine dinucleotide -> Acetyl-CoA + CO2 + Nicotinamide adenine dinucleotide - reduced in the cytosol. Methylmalonate-semialdehyde dehydrogenase (malonic semialdehyde) (EC 1.2.1.27), encoded by WP_018577923.1.

Other
- H+ + Ammonia <-> Ammonium in the cytosol. Ammomnium proton dissociation, spontaneous (no gene).

Biomass and maintenance functions
- ATP + H2O -> ADP + H+ + Phosphate in the cytosol. Nucleoside-triphosphatase (ATP) (EC 3.6.4.9), encoded by WP_018575819.1 or WP_018575941.1 or WP_018576243.1 or WP_018578604.1.
- ATP + H2O -> ADP + H+ + Phosphate in the cytosol. ATP maintenance requirement (EC 3.6.1.15, 3.6.1.3, 3.6.1.5), spontaneous (no gene).

Nitrite metabolism
- Nitrate + Reduced thioredoxin -> H2O + Nitrite + Oxidized thioredoxin in the cytosol. NTRARz, encoded by WP_018576677.1.

Gluconeogenesis
- H+ + Pyruvate + Lipoamide -> CO2 + S-Acetyldihydrolipoamide in the cytosol. Pyruvate dehydrogenase (lipoamide) (EC 1.2.4.1), encoded by WP_018578722.1.
- Coenzyme A + S-Acetyldihydrolipoamide <-> Acetyl-CoA + Dihydrolipoamide in the cytosol. Pyruvate dehydrogenase (dihydrolipoamide) reversible (EC 2.3.1.12), encoded by WP_018578721.1.

Homogentisate Pathway
- O2 + L-Phenylalanine + Tetrahydrobiopterin -> H2O + L-Tyrosine + 6,7-Dihydrobiopterin in the cytosol. L-Phenylalanine,tetrahydrobiopterin:oxygen oxidoreductase (4-hydroxylating) Phenylalanine, tyrosine and tryptophan biosynthesis EC:1.14.16.1, encoded by WP_018578078.1.

Respiration
- ATP + Diphosphate -> ADP + Inorganic triphosphate in the cytosol. Polyphosphate kinase, encoded by WP_040524234.1.

Nucleotides and nucleic acids
- ATP + 2-(Formamido)-N1-(5-phospho-D-ribosyl)acetamidine -> ADP + 5-amino-1-(5-phospho-D-ribosyl)imidazole + H+ + Phosphate in the cytosol. Phosphoribosylaminoimidazole synthetase (EC 6.3.3.1), encoded by WP_018578143.1.

Sulfur metabolism
- 8 H+ + Sulfite + 3 Ferredoxin (reduced form 4:2) -> 3 H2O + Hydrogen sulfide + 3 Ferredoxin (oxidized form 4:2) in the cytosol. Sulfite reductase (ferredoxin dependent), no gene assigned.

Cofactor and Prosthetic Group Metabolism
- Hydrogen peroxide + Reduced thioredoxin -> 2 H2O + Oxidized thioredoxin in the cytosol. Hydrogen peroxide reductase (thioredoxin) (EC 1.11.1.16), encoded by (WP_018576474.1 and WP_018576574.1) or (WP_018576574.1 and WP_018578556.1) or (WP_018578394.1 and WP_018578556.1).

Thiamine metabolism
- H2O + Thiamin -> 4-Amino-5-hydroxymethyl-2-methylpyrimidine + 4-Methyl-5-(2-hydroxyethyl)-thiazole + H+ in the cytosol. Thiaminase (EC 3.5.99.2), no gene assigned.